Histidine metabolism in Dialister hominis
Subsystem of 2582419.3 (emmamglass/ProbioticsAndWomensHealth), a genome-scale metabolic model of Dialister hominis. It holds 11 reactions and 12 genes.
The model file names no subsystems; reactions are grouped by the subsystem or pathway that their identifiers have in BiGG, VMH, KEGG or MetaCyc, so a group may be only a fragment of its pathway.
The model names genes by KEGG entries, such as dho:Dia5BBH33_15200. These are probably homologs, not this organism's own genes.

1. Imidazole acetaldehyde:NAD+ oxidoreductase (rxn32516_c), EC 1.2.1.3
   Imidazole acetaldehyde + H2O + NAD <=> 4-Imidazoleacetate + NADH + 2 H+  (cytosol)
   Genes: dho:Dia5BBH33_15200 or dho:Dia5BBH33_02840

2. Histidinol dehydrogenase (rxn19896_c), EC 1.1.1.23
   L-Histidinol + NAD <=> NADH + H+ + L-Histidinal  (cytosol)
   Genes: dho:Dia5BBH33_18570

3. Histidinal dehydrogenase (rxn19892_c), EC 1.1.1.23
   L-Histidinal + H2O + NAD <=> L-Histidine + NADH + 2 H+  (cytosol)
   Genes: dho:Dia5BBH33_18570

4. Phosphoribosyladenosine Triphosphate:Pyrophosphate Phosphoribosyltransferase (rxn19213_c), EC 2.4.2.17
   ATP + PRPP => Phosphoribosyl-ATP + PPi + H+  (cytosol)
   Genes: dho:Dia5BBH33_18550 or dho:Dia5BBH33_18560

5. Phosphoribosyl-Atp Pyrophosphatase (rxn19898_c), EC 3.6.1.31
   H2O + Phosphoribosyl-ATP => Phosphoribosyl-AMP + PPi + 2 H+  (cytosol)
   Genes: dho:Dia5BBH33_18630

6. 1-(5-phospho-D-ribosyl)-AMP 1,6-hydrolase (rxn30697_c), EC 3.5.4.19
   H2O + Phosphoribosyl-AMP <=> phosphoribosylformiminoaicar-phosphate  (cytosol)
   Genes: dho:Dia5BBH33_18630

7. 1-(5-Phosphoribosyl)-5-[(5-Phosphoribosylamino)Methylideneamino]Imidazole-4-Carboxamide Ketol-Isomerase (rxn20608_c), EC 5.3.1.16
   phosphoribosylformiminoaicar-phosphate <=> phosphoribulosylformimino-AICAR-phosphate  (cytosol)
   Genes: dho:Dia5BBH33_18610

8. GLUTAMIDOTRANS-RXN (rxn19830_c), EC 2.4.2.-, 4.1.3.-, 4.3.2.10
   phosphoribulosylformimino-AICAR-phosphate + L-Glutamine => L-Glutamate + H+ + D-erythro-imidazol-glycerol-phosphate + AICAR  (cytosol)
   Genes: dho:Dia5BBH33_18600 or dho:Dia5BBH33_18620

9. 5-Formiminotetrahydrofolate:L-glutamate N-formiminotransferase (rxn01641_c), EC 2.1.2.5
   5-Formiminotetrahydrofolate + L-Glutamate <=> N-Formimino-L-glutamate + Tetrahydrofolate  (cytosol)
   Genes: acf:AciM339_1462

10. 5-Amino-2-oxopentanoate:2-oxoglutarate aminotransferase (rxn38148_c), EC 2.6.1.9
   L-Glutamate + imidazole acetol-phosphate <=> L-histidinol-phosphate + 2-Oxoglutarate  (cytosol)
   Genes: dho:Dia5BBH33_18580

11. D-erythro-1-(Imidazol-4-yl)glycerol 3-phosphate hydro-lyase (rxn30708_c), EC 4.2.1.19
   D-erythro-imidazol-glycerol-phosphate => imidazole acetol-phosphate + H2O  (cytosol)
   Genes: dho:Dia5BBH33_18590